GMP biosynthesis via salvage pathway in Fructobacillus ficulneus

Class: Purine metabolism. Proteins placed by automatic annotation (unreviewed entries).

Sub-pathway: GMP from guanine
Step 1 of 1: hypoxanthine phosphoribosyltransferase (EC 2.4.2.8). Genes: FFIC_092010 (A0A0K8MGQ0)
  GMP + diphosphate = guanine + 5-phospho-alpha-D-ribose 1-diphosphate [RHEA:25424]
  IMP + diphosphate = hypoxanthine + 5-phospho-alpha-D-ribose 1-diphosphate [RHEA:17973]
